ORGLA02G0159100 targets (part 1 of 5)
Oryza glaberrima, PlantRegMap

Method: promoter motif matches that lie in conserved elements or pass the FunTFBS conservation filter

Targets with a functional binding site (FunTFBS) (2435):
ORGLA02G0212600, ORGLA01G0171700, ORGLA10G0006600, ORGLA06G0165800, ORGLA07G0266300, ORGLA04G0232300, ORGLA01G0285600, ORGLA03G0225700, ORGLA11G0068900, ORGLA09G0154600, ORGLA06G0178100, ORGLA01G0115000, ORGLA03G0044500, ORGLA04G0056900, ORGLA08G0082400, ORGLA08G0024100, EPlOGLG00000033393, ORGLA04G0145700, ORGLA02G0013800, EPlOGLG00000004437, ORGLA07G0021800, ORGLA12G0001400, EPlOGLG00000020190, EPlOGLG00000017154, EPlOGLG00000014874,
EPlOGLG00000016543, ORGLA11G0050200, ORGLA07G0060300, EPlOGLG00000041035, ORGLA02G0055000, ORGLA10G0020400, ORGLA09G0067500, ORGLA02G0166700, ORGLA03G0299300, ORGLA06G0134700, ORGLA12G0141800, EPlOGLG00000036947, EPlOGLG00000036561, EPlOGLG00000015582, ORGLA07G0008600, ORGLA08G0216700, ORGLA04G0039400, ORGLA02G0098700, ORGLA06G0131900, ORGLA08G0091300, ORGLA01G0181300, EPlOGLG00000001967, ORGLA10G0144900, ORGLA03G0024600, ORGLA01G0356200,
ORGLA02G0288200, ORGLA05G0163100, ORGLA02G0186600, ORGLA11G0052800, ORGLA02G0323300, ORGLA01G0052900, ORGLA07G0114100, ORGLA03G0006000, ORGLA02G0322600, ORGLA03G0193600, ORGLA08G0234000, ORGLA02G0036700, ORGLA12G0045100, ORGLA06G0038700, ORGLA01G0115100, ORGLA04G0075900, EPlOGLG00000020074, ORGLA06G0213100, EPlOGLG00000001628, EPlOGLG00000024435, ORGLA03G0165400, ORGLA08G0189500, ORGLA03G0165800, ORGLA09G0027900, ORGLA12G0016900,
EPlOGLG00000017791, ORGLA03G0352400, ORGLA08G0129800, ORGLA03G0264200, EPlOGLG00000008982, ORGLA03G0356300, ORGLA09G0161400, ORGLA02G0068000, ORGLA08G0067400, ORGLA09G0040300, ORGLA09G0074400, ORGLA08G0181100, ORGLA10G0087500, ORGLA07G0082600, ORGLA04G0085200, ORGLA04G0223800, ORGLA04G0085300, ORGLA12G0134100, ORGLA01G0283400, ORGLA09G0135300, ORGLA04G0178400, ORGLA06G0027600, ORGLA01G0363100, EPlOGLG00000020011, ORGLA04G0154800,
ORGLA01G0239700, EPlOGLG00000008897, ORGLA09G0057600, ORGLA02G0256900, ORGLA02G0098800, ORGLA09G0093700, EPlOGLG00000034978, ORGLA03G0048400, ORGLA06G0224200, ORGLA01G0209800, ORGLA08G0228800, ORGLA08G0079500, ORGLA03G0114900, EPlOGLG00000011883, EPlOGLG00000001551, ORGLA07G0170200, EPlOGLG00000011003, ORGLA07G0171400, ORGLA06G0210800, EPlOGLG00000022609, ORGLA07G0058500, ORGLA10G0035900, ORGLA12G0043300, EPlOGLG00000015645, EPlOGLG00000014610,
EPlOGLG00000019595, ORGLA10G0019100, EPlOGLG00000004890, ORGLA03G0040800, EPlOGLG00000003082, ORGLA05G0208300, EPlOGLG00000006660, ORGLA08G0107900, EPlOGLG00000015030, ORGLA12G0106200, EPlOGLG00000003995, ORGLA05G0045600, ORGLA03G0220800, EPlOGLG00000027384, ORGLA06G0108600, ORGLA09G0066600, ORGLA05G0228000, ORGLA10G0093700, ORGLA07G0009400, ORGLA03G0186600, EPlOGLG00000034697, EPlOGLG00000018801, ORGLA06G0058000, ORGLA12G0067700, ORGLA07G0059000,
ORGLA03G0242700, ORGLA11G0187500, ORGLA06G0088200, ORGLA06G0070500, EPlOGLG00000018869, ORGLA01G0044400, ORGLA03G0052900, ORGLA05G0172800, ORGLA05G0166700, ORGLA06G0064400, EPlOGLG00000029416, ORGLA02G0010400, ORGLA04G0221900, ORGLA05G0174300, ORGLA11G0068500, ORGLA06G0137100, ORGLA02G0277000, ORGLA08G0186900, ORGLA01G0004300, ORGLA01G0285900, EPlOGLG00000015040, ORGLA03G0313100, ORGLA02G0019800, ORGLA03G0386900, ORGLA03G0268400,
ORGLA12G0197600, ORGLA09G0176400, ORGLA10G0011900, ORGLA06G0203500, EPlOGLG00000033454, ORGLA02G0336500, EPlOGLG00000040228, ORGLA07G0160100, EPlOGLG00000027770, ORGLA05G0073900, ORGLA02G0360900, EPlOGLG00000034401, ORGLA03G0325900, EPlOGLG00000025988, ORGLA02G0001900, ORGLA09G0090000, ORGLA04G0033800, EPlOGLG00000018325, ORGLA12G0152700, ORGLA02G0001300, ORGLA06G0022400, ORGLA11G0037600, ORGLA12G0115500, ORGLA11G0132400, ORGLA04G0245600,
EPlOGLG00000035575, ORGLA10G0098600, ORGLA06G0064700, EPlOGLG00000023947, ORGLA12G0121000, EPlOGLG00000030834, ORGLA01G0290200, ORGLA01G0248100, ORGLA07G0193800, ORGLA06G0281800, ORGLA05G0228800, EPlOGLG00000029435, ORGLA04G0157900, ORGLA07G0164500, ORGLA07G0002400, EPlOGLG00000001866, ORGLA09G0030200, ORGLA03G0301900, ORGLA04G0245100, ORGLA03G0023100, ORGLA05G0171500, ORGLA04G0128400, EPlOGLG00000029974, ORGLA01G0098000, ORGLA08G0129600,
EPlOGLG00000024447, ORGLA04G0102900, ORGLA03G0339200, ORGLA10G0032200, ORGLA12G0140100, ORGLA08G0184600, ORGLA02G0203700, ORGLA01G0232600, ORGLA04G0103000, ORGLA09G0095300, ORGLA08G0105200, ORGLA02G0035700, ORGLA04G0114400, ORGLA02G0175000, EPlOGLG00000013402, ORGLA09G0091100, ORGLA03G0051700, EPlOGLG00000040656, ORGLA03G0227900, ORGLA03G0010700, EPlOGLG00000034960, ORGLA03G0019400, ORGLA04G0209500, ORGLA12G0192100, ORGLA03G0166900,
EPlOGLG00000006568, ORGLA10G0075500, ORGLA04G0261900, ORGLA02G0031300, EPlOGLG00000020496, ORGLA11G0164700, EPlOGLG00000001859, ORGLA03G0349100, EPlOGLG00000028740, ORGLA06G0188400, ORGLA03G0349700, ORGLA03G0223200, ORGLA05G0032100, EPlOGLG00000030381, EPlOGLG00000001737, ORGLA04G0138000, ORGLA03G0384900, ORGLA10G0143900, ORGLA02G0326500, EPlOGLG00000001529, EPlOGLG00000009553, ORGLA01G0125500, ORGLA05G0051000, EPlOGLG00000009093, ORGLA06G0031500,
ORGLA10G0107800, ORGLA04G0226500, ORGLA08G0223700, ORGLA07G0235500, ORGLA09G0127400, ORGLA09G0023700, ORGLA07G0191600, EPlOGLG00000033020, ORGLA09G0094200, ORGLA12G0089800, EPlOGLG00000018182, ORGLA02G0029600, ORGLA02G0177800, ORGLA02G0087700, EPlOGLG00000004546, ORGLA02G0263000, ORGLA03G0288800, ORGLA06G0177100, ORGLA05G0204000, ORGLA02G0245100, ORGLA06G0127200, ORGLA09G0127700, ORGLA07G0069300, ORGLA01G0043100, ORGLA01G0230300,
EPlOGLG00000024277, ORGLA01G0097000, ORGLA08G0053100, ORGLA06G0235400, ORGLA02G0277300, EPlOGLG00000020375, EPlOGLG00000011875, EPlOGLG00000031506, ORGLA06G0184300, EPlOGLG00000035875, ORGLA06G0031400, ORGLA02G0169000, EPlOGLG00000026077, ORGLA09G0033400, ORGLA07G0234400, ORGLA04G0132000, ORGLA01G0239300, ORGLA08G0034700, ORGLA08G0167500, ORGLA03G0402900, ORGLA07G0162100, ORGLA04G0087100, ORGLA03G0167200, ORGLA04G0099300, ORGLA05G0180900,
ORGLA04G0071800, ORGLA12G0099600, ORGLA01G0243100, ORGLA12G0088300, EPlOGLG00000023790, ORGLA11G0046000, ORGLA03G0032900, ORGLA03G0165200, ORGLA07G0264100, EPlOGLG00000004716, ORGLA09G0158200, EPlOGLG00000003009, ORGLA01G0339800, ORGLA03G0075000, EPlOGLG00000026022, ORGLA10G0088500, ORGLA03G0006600, ORGLA12G0080400, ORGLA02G0088000, ORGLA09G0020500, ORGLA05G0169900, ORGLA06G0048500, ORGLA11G0041900, ORGLA05G0139600, ORGLA11G0056600,
ORGLA03G0069500, ORGLA10G0071600, ORGLA02G0191500, EPlOGLG00000035037, ORGLA05G0072000, ORGLA05G0093300, ORGLA01G0379500, ORGLA03G0010400, ORGLA06G0158500, ORGLA07G0031500, ORGLA01G0347200, EPlOGLG00000029221, ORGLA12G0166800, ORGLA06G0187000, ORGLA04G0098800, ORGLA03G0050100, ORGLA10G0142000, ORGLA01G0078900, ORGLA10G0083100, ORGLA09G0018600, ORGLA02G0138800, EPlOGLG00000015163, ORGLA03G0110000, ORGLA04G0031700, ORGLA05G0212000,
EPlOGLG00000020223, EPlOGLG00000023669, EPlOGLG00000010075, ORGLA10G0045400, ORGLA10G0144200, ORGLA08G0040800, ORGLA03G0367700, ORGLA02G0245200, ORGLA04G0182700, ORGLA04G0273800, ORGLA01G0303500, EPlOGLG00000000789, ORGLA01G0092500, ORGLA03G0365700, ORGLA09G0040200, ORGLA01G0161000, ORGLA03G0012100, ORGLA01G0022200, ORGLA01G0219100, ORGLA04G0008700, ORGLA07G0206500, ORGLA08G0092100, EPlOGLG00000027800, EPlOGLG00000016080, ORGLA03G0210800,
EPlOGLG00000018051, EPlOGLG00000032221, ORGLA01G0362700, ORGLA02G0200500, ORGLA01G0259100, EPlOGLG00000039566, ORGLA01G0171200, ORGLA09G0150200, EPlOGLG00000023444, EPlOGLG00000005577, ORGLA03G0076600, ORGLA03G0168100, ORGLA06G0085300, ORGLA01G0117700, ORGLA12G0075400, ORGLA03G0071000, ORGLA03G0014900, ORGLA09G0157500, ORGLA08G0018900, ORGLA11G0062400, ORGLA12G0161400, ORGLA08G0058300, ORGLA06G0231200, ORGLA02G0077900, ORGLA07G0093700,
ORGLA07G0155000, ORGLA04G0093100, ORGLA03G0007600, ORGLA03G0186800, ORGLA03G0009400, ORGLA03G0366300, ORGLA03G0366100, ORGLA04G0146600, ORGLA04G0245300, ORGLA03G0039400, ORGLA03G0293500, EPlOGLG00000039367, EPlOGLG00000033226, ORGLA07G0182200, ORGLA02G0018600, ORGLA03G0374400, EPlOGLG00000016600, ORGLA07G0222800, ORGLA03G0115800, TOP6A, ORGLA04G0090100, EPlOGLG00000011937, ORGLA05G0133400, EPlOGLG00000016323, ORGLA05G0015600,
ORGLA06G0018700, ORGLA11G0037900, ORGLA03G0306800, ORGLA01G0243700, ORGLA09G0158000, ORGLA03G0098300, ORGLA01G0264900, ORGLA01G0395700, ORGLA11G0111600, ORGLA03G0065800, EPlOGLG00000036893, EPlOGLG00000003148, ORGLA09G0035200, ORGLA06G0018600, ORGLA02G0160800, ORGLA01G0096100, ORGLA03G0276600, ORGLA04G0017700, ORGLA01G0072400, ORGLA09G0141000, ORGLA05G0039000, ORGLA06G0053400, ORGLA05G0109400, EPlOGLG00000026989, ORGLA05G0174200,
ORGLA06G0198200, ORGLA07G0058100, ORGLA03G0260800, ORGLA03G0280000, ORGLA07G0034800, ORGLA05G0105500, ORGLA08G0080100, ORGLA10G0069200, ORGLA03G0106400, EPlOGLG00000023937, ORGLA10G0067100, ORGLA07G0074600, ORGLA06G0218700, ORGLA12G0177200, ORGLA03G0328000, ORGLA10G0146700, EPlOGLG00000023967, ORGLA04G0080300, ORGLA06G0007600, ORGLA04G0236200, ORGLA06G0217300, ORGLA01G0121800, ORGLA05G0124100, ORGLA01G0384300, ORGLA11G0020800,
ORGLA02G0192400, ORGLA01G0221800, ORGLA06G0096100, ORGLA07G0245000, ORGLA07G0148500, EPlOGLG00000032327, EPlOGLG00000033974, ORGLA04G0106800, ORGLA01G0251900, EPlOGLG00000002837, ORGLA11G0034400, Ogl11g0039H06_13, ORGLA03G0018300, ORGLA12G0080900, ORGLA09G0128800, EPlOGLG00000009655, ORGLA03G0320500, ORGLA02G0069500, ORGLA09G0083700, ORGLA05G0126300, EPlOGLG00000040973, ORGLA03G0300000, ORGLA07G0049200, EPlOGLG00000023430, EPlOGLG00000031852,
ORGLA02G0054400, EPlOGLG00000017773, ORGLA04G0202200, ORGLA07G0188200, ORGLA08G0156100, ORGLA03G0369500, EPlOGLG00000034462, ORGLA03G0337200, ORGLA11G0053300, ORGLA04G0259900, ORGLA05G0038800, EPlOGLG00000040486, ORGLA08G0019900, EPlOGLG00000025381, ORGLA03G0320600, ORGLA02G0028800, ORGLA05G0116400, ORGLA08G0230700, ORGLA01G0328700, ORGLA02G0022400, ORGLA02G0182300, EPlOGLG00000016910, ORGLA05G0182500, ORGLA04G0238800, ORGLA07G0151400,
EPlOGLG00000020094, ORGLA07G0119400, ORGLA08G0178700, EPlOGLG00000014378, ORGLA05G0114300, ORGLA08G0218800, ORGLA07G0215000, ORGLA04G0017000, ORGLA05G0221000, ORGLA03G0201700, ORGLA06G0184800, ORGLA02G0285200, ORGLA01G0083700, ORGLA01G0178900, ORGLA02G0134400, ORGLA03G0362300, ORGLA01G0060800, ORGLA02G0200700, ORGLA08G0142100, EPlOGLG00000039223, ORGLA03G0087800, ORGLA01G0151900, ORGLA07G0184600, ORGLA11G0024500, ORGLA01G0328200,
ORGLA02G0171500, EPlOGLG00000003123, ORGLA02G0024000, ORGLA07G0195400, EPlOGLG00000039291, ORGLA08G0133100, ORGLA07G0197400, ORGLA03G0360400, ORGLA02G0247600, ORGLA05G0131500, ORGLA12G0132600, ORGLA11G0041000, ORGLA01G0044800, EPlOGLG00000035814, EPlOGLG00000011524, ORGLA01G0096800, ORGLA03G0146700, ORGLA05G0092900, ORGLA06G0054600, ORGLA04G0121800, ORGLA09G0074000, ORGLA06G0220700, EPlOGLG00000009584, ORGLA11G0108100, ORGLA03G0354000,
ORGLA01G0095200, ORGLA01G0313600, ORGLA03G0382900, ORGLA01G0355300, EPlOGLG00000016487, ORGLA03G0349200, ORGLA04G0137300, ORGLA05G0153700, ORGLA08G0127300, ORGLA01G0316500, ORGLA04G0111000, ORGLA01G0380100, ORGLA02G0325100, ORGLA09G0137500, ORGLA01G0010500, ORGLA10G0123400, ORGLA01G0180400, ORGLA01G0051400, EPlOGLG00000004941, ORGLA02G0057700, ORGLA03G0121600, ORGLA10G0123500, ORGLA12G0114300, ORGLA04G0174800, EPlOGLG00000010509,
ORGLA06G0068700, ORGLA09G0098000, ORGLA06G0239100, EPlOGLG00000034123, ORGLA01G0260800, ORGLA04G0253800, EPlOGLG00000019918, ORGLA07G0193100, ORGLA03G0285700, EPlOGLG00000031404, ORGLA02G0248700, ORGLA08G0020700, EPlOGLG00000024290, ORGLA04G0266900, EPlOGLG00000014937, ORGLA03G0108100, ORGLA11G0008400, ORGLA02G0014500, ORGLA02G0269900, EPlOGLG00000020059, ORGLA07G0103900, ORGLA06G0219500, EPlOGLG00000012470, EPlOGLG00000027988, ORGLA02G0209400,
ORGLA12G0137700, ORGLA03G0077000, ORGLA02G0356800, ORGLA02G0179900, ORGLA03G0161300, ORGLA03G0090200, EPlOGLG00000025457, ORGLA06G0204600, ORGLA02G0123200, ORGLA01G0325100, EPlOGLG00000038030, EPlOGLG00000004092, ORGLA06G0017000, EPlOGLG00000001838, ORGLA08G0061700, ORGLA01G0060400, ORGLA06G0017900, ORGLA02G0332200, ORGLA06G0272800, ORGLA01G0165700, ORGLA05G0088400, ORGLA06G0039000, ORGLA07G0185300, ORGLA05G0189900, EPlOGLG00000007835,
ORGLA01G0053100, EPlOGLG00000021919, ORGLA04G0164600, ORGLA03G0055500, ORGLA01G0155800, ORGLA05G0065600, EPlOGLG00000030280, ORGLA02G0306100, ORGLA06G0041800, ORGLA08G0081400, EPlOGLG00000004464, ORGLA10G0003300, ORGLA04G0082400, EPlOGLG00000034079, ORGLA01G0388800, ORGLA12G0046700, ORGLA08G0179900, ORGLA05G0039500, ORGLA05G0183400, ORGLA09G0004000, ORGLA07G0196600, ORGLA03G0042200, ORGLA03G0077900, EPlOGLG00000033431, ORGLA09G0012600,
ORGLA03G0130000, ORGLA12G0062200, ORGLA06G0301000, EPlOGLG00000039752, EPlOGLG00000023067, EPlOGLG00000033950, ORGLA04G0150100, ORGLA03G0297000, ORGLA04G0068400, ORGLA08G0195700, EPlOGLG00000028563, EPlOGLG00000002930, ORGLA11G0211500, ORGLA03G0186100, ORGLA04G0253300, ORGLA06G0006000, ORGLA01G0080900, ORGLA06G0068100, ORGLA02G0323400, ORGLA10G0025800, ORGLA08G0072700, ORGLA01G0387900, ORGLA12G0023100, ORGLA03G0061500, EPlOGLG00000010373,
ORGLA08G0038400, ORGLA07G0082700, ORGLA03G0039300, ORGLA03G0238200, ORGLA04G0080900, ORGLA07G0125800, ORGLA07G0023800, ORGLA02G0295000, ORGLA03G0381100, ORGLA08G0190400, ORGLA08G0001900, ORGLA02G0005100, ORGLA12G0006400, EPlOGLG00000007603, ORGLA10G0062200, ORGLA09G0160100, EPlOGLG00000001240, ORGLA08G0091200, ORGLA06G0034700, ORGLA03G0382700, ORGLA08G0187300, ORGLA06G0295600, ORGLA12G0174800, ORGLA06G0220000, EPlOGLG00000020137,
ORGLA12G0196700, ORGLA09G0104500, ORGLA10G0028400, EPlOGLG00000019591, EPlOGLG00000024847, ORGLA07G0050900, EPlOGLG00000013794, ORGLA07G0011800, EPlOGLG00000028891, ORGLA06G0002100, ORGLA01G0362600, ORGLA07G0259900, ORGLA03G0313000, ORGLA11G0054300, ORGLA03G0142200, ORGLA07G0029700, ORGLA03G0083600, ORGLA05G0116000, EPlOGLG00000031378, ORGLA03G0061000, EPlOGLG00000016443, ORGLA09G0156400, ORGLA04G0121000, ORGLA03G0047100, ORGLA05G0215100,
ORGLA03G0024200, EPlOGLG00000004008, ORGLA04G0110900, ORGLA12G0159400, ORGLA09G0006600, EPlOGLG00000025266, EPlOGLG00000030799, ORGLA11G0028700, ORGLA11G0086900, ORGLA04G0231300, EPlOGLG00000019973, ORGLA04G0278100, ORGLA08G0159300, ORGLA11G0163500, ORGLA11G0146900, ORGLA12G0076000, ORGLA10G0088700, EPlOGLG00000012381, ORGLA06G0209100, ORGLA07G0192400, ORGLA12G0140800, ORGLA04G0252900, ORGLA03G0142100, EPlOGLG00000015759, ORGLA02G0263900,
EPlOGLG00000025794, ORGLA04G0197600, ORGLA03G0126100, ORGLA11G0115300, ORGLA10G0068500, ORGLA05G0007100, ORGLA04G0011300, ORGLA08G0229300, ORGLA02G0071800, EPlOGLG00000013423, ORGLA10G0125000, ORGLA02G0323700, ORGLA09G0046600, EPlOGLG00000004295, ORGLA01G0030500, ORGLA10G0107000, ORGLA05G0021200, ORGLA03G0159100, ORGLA01G0406400, ORGLA11G0043100, ORGLA04G0083400, ORGLA12G0145900, ORGLA09G0163600, EPlOGLG00000021141, ORGLA05G0015300,
ORGLA12G0012000, ORGLA01G0244500, ORGLA03G0196800, EPlOGLG00000032598, ORGLA01G0026100, ORGLA03G0274400, ORGLA05G0027900, EPlOGLG00000020054, ORGLA03G0172900, ORGLA01G0292400, ORGLA06G0230300, EPlOGLG00000029961, ORGLA09G0122100, ORGLA05G0056300, ORGLA03G0069600, ORGLA04G0187500, EPlOGLG00000020531, ORGLA06G0205500, ORGLA02G0336600, ORGLA06G0127600, ORGLA01G0045200, ORGLA07G0005700, ORGLA05G0090100, ORGLA05G0145600, ORGLA06G0111300,
ORGLA02G0176500, ORGLA02G0254700, ORGLA06G0007300, ORGLA11G0117500, EPlOGLG00000007996, ORGLA09G0117900, ORGLA01G0237900, EPlOGLG00000034636, ORGLA06G0118200, ORGLA11G0055800, ORGLA06G0229100, ORGLA03G0041000, EPlOGLG00000013567, ORGLA06G0006300, EPlOGLG00000017485, ORGLA05G0226600, ORGLA02G0028200, ORGLA03G0351000, ORGLA08G0075700, ORGLA07G0249700, EPlOGLG00000019280, ORGLA12G0138600, ORGLA08G0033200, ORGLA02G0305700, ORGLA02G0267500,
ORGLA11G0049100, ORGLA07G0118500, EPlOGLG00000028219, ORGLA04G0135800, ORGLA04G0183500, ORGLA06G0033100, ORGLA08G0089500, ORGLA05G0154600, ORGLA06G0145300, ORGLA06G0256200, ORGLA05G0191800, EPlOGLG00000029426, ORGLA08G0218700, ORGLA02G0020200, ORGLA09G0132100, ORGLA02G0275000, EPlOGLG00000029429, ORGLA07G0215800, ORGLA05G0146200, ORGLA03G0314400, ORGLA02G0287500, ORGLA05G0083500, ORGLA09G0058900, ORGLA01G0047800, ORGLA01G0155100,
ORGLA03G0343800, ORGLA05G0113800, ORGLA02G0326300, ORGLA02G0305400, ORGLA06G0204900, ORGLA10G0132200, ORGLA02G0162700, ORGLA08G0184100, ORGLA04G0090600, ORGLA07G0112400, ORGLA12G0154700, ORGLA02G0318400, EPlOGLG00000014192, ORGLA08G0139700, ORGLA01G0274900, ORGLA01G0285800, ORGLA05G0018500, ORGLA03G0361700, ORGLA01G0067500, ORGLA01G0346600, EPlOGLG00000035028, EPlOGLG00000009283, EPlOGLG00000017421, ORGLA05G0106300, ORGLA09G0181300,
ORGLA07G0091000, ORGLA07G0262800, ORGLA08G0224200, ORGLA07G0085200, ORGLA08G0181300, ORGLA03G0089500, ORGLA03G0265000, ORGLA04G0173000, ORGLA06G0201000, ORGLA10G0110200, ORGLA04G0047300, ORGLA06G0183700, ORGLA05G0146800, ORGLA07G0085300, ORGLA02G0195100, ORGLA03G0388100, ORGLA01G0219000, ORGLA01G0137500, ORGLA08G0104000, ORGLA05G0007000, ORGLA11G0118200, ORGLA01G0211500, ORGLA05G0107900, ORGLA12G0188700, ORGLA09G0085500,
ORGLA02G0223700, ORGLA03G0310100, ORGLA09G0108000, ORGLA09G0115800, ORGLA03G0322400, EPlOGLG00000031653, ORGLA06G0136700, ORGLA03G0136600, ORGLA02G0200100, EPlOGLG00000019999, ORGLA02G0098000, ORGLA06G0075500, ORGLA06G0036300, ORGLA09G0004200, ORGLA05G0182700, ORGLA03G0379000, ORGLA03G0197700, ORGLA02G0014100, ORGLA03G0064400, ORGLA07G0143400, ORGLA08G0187800, ORGLA08G0189800, ORGLA08G0161200, EPlOGLG00000040982, ORGLA08G0014700,
ORGLA07G0039600, ORGLA12G0107000, ORGLA08G0018500, ORGLA12G0161500, ORGLA05G0112800, ORGLA03G0364800, ORGLA01G0264500, ORGLA01G0275500, ORGLA10G0140400, EPlOGLG00000029616, ORGLA12G0132500, EPlOGLG00000039713, ORGLA05G0011000, EPlOGLG00000021362, ORGLA12G0143300, EPlOGLG00000036468, ORGLA06G0042000, EPlOGLG00000005676, EPlOGLG00000014954, ORGLA04G0278200, ORGLA12G0056900, ORGLA01G0112700, ORGLA01G0310400, EPlOGLG00000016544, ORGLA03G0304400,
ORGLA06G0164800, ORGLA07G0251200, EPlOGLG00000029031, ORGLA04G0186000, EPlOGLG00000019412, ORGLA02G0054200, ORGLA01G0228300, ORGLA09G0101700, ORGLA11G0028100, ORGLA05G0128400, ORGLA01G0322200, ORGLA02G0099300, ORGLA02G0014800, ORGLA05G0030500, EPlOGLG00000018216, ORGLA05G0136000, ORGLA11G0178800, ORGLA03G0119500, ORGLA01G0055200, ORGLA07G0179300, ORGLA03G0375200, ORGLA01G0153400, ORGLA03G0173000, EPlOGLG00000037605, ORGLA03G0380200,
ORGLA05G0068700, ORGLA07G0059400, ORGLA12G0099500, ORGLA07G0137500, ORGLA05G0204700, ORGLA01G0333600, ORGLA09G0114800, ORGLA03G0272100, ORGLA07G0024800, EPlOGLG00000018607, ORGLA04G0216900, ORGLA11G0044700, ORGLA03G0162100, ORGLA11G0214900, ORGLA07G0134300, ORGLA04G0052900, ORGLA04G0186400, ORGLA05G0060400, EPlOGLG00000018482, ORGLA02G0181000, ORGLA10G0034800, ORGLA03G0268300, ORGLA02G0097000, ORGLA01G0129400, ORGLA08G0217300,
ORGLA11G0115800, ORGLA06G0045800, ORGLA12G0153000, ORGLA05G0154100, ORGLA01G0000500, EPlOGLG00000038305, ORGLA03G0078400, ORGLA05G0164400, ORGLA06G0074900, ORGLA09G0078100, ORGLA10G0018700, EPlOGLG00000005102, ORGLA03G0197200, ORGLA01G0281300, ORGLA01G0065700, ORGLA01G0102400, ORGLA07G0264700, EPlOGLG00000028653, ORGLA12G0096300, ORGLA06G0038400, ORGLA05G0129100, ORGLA07G0160700, ORGLA03G0025100, ORGLA03G0187300, ORGLA11G0126500,
EPlOGLG00000024413, ORGLA02G0112500, ORGLA06G0118300, ORGLA02G0298900, ORGLA10G0112100, ORGLA01G0056600, EPlOGLG00000008392, ORGLA02G0005000, ORGLA03G0352000, EPlOGLG00000003695, ORGLA04G0046300, ORGLA03G0313300, ORGLA06G0200700, EPlOGLG00000019859, ORGLA01G0378900, ORGLA03G0047000, EPlOGLG00000031237, ORGLA12G0146000, ORGLA06G0062300, EPlOGLG00000025449, ORGLA05G0238900, ORGLA02G0041100, EPlOGLG00000023123, ORGLA01G0324800, EPlOGLG00000030545,
ORGLA01G0099800, ORGLA08G0229700, ORGLA10G0122100, ORGLA02G0179500, ORGLA01G0068000, ORGLA09G0028400, ORGLA06G0264700, ORGLA06G0010200, ORGLA01G0032500, ORGLA12G0071900, ORGLA09G0097500, ORGLA09G0117600, ORGLA12G0044000, ORGLA11G0157500, ORGLA03G0312200, EPlOGLG00000000980, ORGLA12G0045300, ORGLA04G0213700, ORGLA03G0304300, ORGLA07G0087000, EPlOGLG00000014131, EPlOGLG00000004837, EPlOGLG00000016302, ORGLA07G0034500, ORGLA06G0042400,
ORGLA06G0183800, EPlOGLG00000033982, ORGLA02G0282200, ORGLA02G0091500, ORGLA06G0154300, ORGLA02G0016200, ORGLA01G0180000, ORGLA08G0135300, ORGLA05G0152800, ORGLA07G0056900, ORGLA07G0265200, ORGLA08G0167900, ORGLA05G0016600, ORGLA10G0030500, ORGLA06G0090000, ORGLA06G0128300, ORGLA12G0196400, ORGLA05G0048700, ORGLA08G0179100, ORGLA09G0095700, ORGLA02G0343500, ORGLA01G0312100, ORGLA04G0215000, ORGLA06G0018400, ORGLA05G0237400,
ORGLA02G0036300, ORGLA03G0050500, ORGLA04G0172100, ORGLA05G0006200, ORGLA02G0154700, ORGLA11G0155800, ORGLA09G0017600, ORGLA09G0110200, ORGLA02G0041000, ORGLA05G0193900, ORGLA03G0359900, ORGLA01G0304900, ORGLA09G0171600, ORGLA04G0153900, ORGLA04G0270500, EPlOGLG00000020073, ORGLA02G0301300, ORGLA09G0144000, ORGLA03G0287300, ORGLA03G0410700, ORGLA06G0136800, EPlOGLG00000028608, ORGLA05G0153600, ORGLA03G0264100, ORGLA11G0039800,
ORGLA05G0054800, EPlOGLG00000019684, ORGLA01G0333800, ORGLA02G0284900, ORGLA03G0017500, ORGLA06G0070100, ORGLA05G0145200, EPlOGLG00000001888, ORGLA03G0111100, ORGLA05G0023100, ORGLA05G0036900, ORGLA09G0113200, ORGLA07G0027900, ORGLA07G0047500, EPlOGLG00000031495, ORGLA12G0135600, ORGLA07G0079400, ORGLA11G0032900, ORGLA05G0223100, ORGLA07G0243400, ORGLA09G0055800, ORGLA05G0205100, ORGLA08G0161700, ORGLA06G0199500, ORGLA09G0022400,
ORGLA04G0074400, ORGLA01G0062400, EPlOGLG00000011812, ORGLA05G0234400, ORGLA11G0135500, ORGLA12G0198400, ORGLA07G0079900, ORGLA12G0158000, ORGLA02G0302800, ORGLA02G0098100, ORGLA12G0204300, ORGLA03G0312000, EPlOGLG00000003868, ORGLA08G0157900, EPlOGLG00000023971, EPlOGLG00000032337, ORGLA10G0131000, ORGLA01G0090100, ORGLA02G0278200, EPlOGLG00000040813, ORGLA01G0132400, EPlOGLG00000040357, ORGLA01G0388600, ORGLA06G0211000, ORGLA01G0106300,
ORGLA10G0118700, ORGLA06G0175600, ORGLA09G0111300, ORGLA02G0188900, ORGLA08G0012400, EPlOGLG00000001945, ORGLA03G0383000, EPlOGLG00000001913, ORGLA03G0096700, ORGLA12G0093200, ORGLA07G0042900, EPlOGLG00000040017, EPlOGLG00000003114, ORGLA01G0364200, ORGLA03G0167000, ORGLA07G0079100, ORGLA03G0242300, ORGLA12G0011900, ORGLA11G0222500, ORGLA03G0129000, ORGLA04G0107900, ORGLA09G0060900, ORGLA06G0123100, ORGLA03G0095300, ORGLA01G0149100,
ORGLA01G0134300, ORGLA06G0223600, ORGLA06G0228700, ORGLA08G0066500, ORGLA09G0045300, ORGLA01G0310900, ORGLA02G0041800, EPlOGLG00000018454, ORGLA01G0308000, ORGLA04G0038800, ORGLA05G0187400, EPlOGLG00000027059, EPlOGLG00000030456, EPlOGLG00000023814, EPlOGLG00000014193, ORGLA10G0109000, ORGLA02G0023900, ORGLA07G0178700, EPlOGLG00000038509, ORGLA06G0052100, ORGLA07G0184700, ORGLA09G0163500, ORGLA01G0008000, ORGLA03G0105500, ORGLA03G0247100,
ORGLA01G0262600, EPlOGLG00000002584, ORGLA05G0045500, ORGLA01G0207400, ORGLA10G0092600, ORGLA04G0132300, EPlOGLG00000010824, EPlOGLG00000001857, ORGLA02G0176100, ORGLA07G0117400, ORGLA06G0062400, ORGLA02G0321400, ORGLA12G0149600, ORGLA03G0010800, ORGLA01G0341800, ORGLA12G0138200, ORGLA04G0220100, EPlOGLG00000018606, ORGLA05G0010900, ORGLA02G0298100, ORGLA01G0077900, ORGLA08G0165000, ORGLA06G0171700, ORGLA11G0189900, EPlOGLG00000021331,
ORGLA04G0083200, ORGLA07G0244900, ORGLA03G0087100, ORGLA09G0059100, ORGLA09G0116400, ORGLA02G0137300, ORGLA03G0008300, ORGLA08G0185300, ORGLA02G0291900, ORGLA11G0198100, ORGLA05G0134400, EPlOGLG00000012800, ORGLA02G0179600, ORGLA07G0252400, ORGLA04G0154200, ORGLA10G0050500, ORGLA08G0111800, ORGLA07G0012700, ORGLA01G0308800, EPlOGLG00000036125, EPlOGLG00000006663, ORGLA03G0345700, ORGLA03G0004300, EPlOGLG00000002368, ORGLA09G0155500,
ORGLA08G0177600, ORGLA09G0162400, ORGLA08G0059200, ORGLA07G0195600, ORGLA08G0180800, ORGLA03G0061400, ORGLA11G0212200, ORGLA05G0017800, ORGLA02G0153500, ORGLA02G0113200, ORGLA08G0220900, ORGLA02G0268100, ORGLA07G0218700, ORGLA02G0094400, ORGLA02G0021100, ORGLA03G0176900, ORGLA07G0168400, ORGLA03G0131900, ORGLA07G0189300, ORGLA11G0038900, ORGLA01G0136200, ORGLA05G0139800, ORGLA04G0182200, ORGLA01G0087300, EPlOGLG00000001993,
ORGLA11G0040200, ORGLA10G0108100, ORGLA07G0038100, EPlOGLG00000007789, ORGLA04G0012700, ORGLA02G0308600, ORGLA11G0045400, ORGLA01G0056400, ORGLA03G0360100, ORGLA11G0190100, ORGLA07G0203600, ORGLA06G0123700, ORGLA02G0326600, ORGLA03G0323500, ORGLA05G0109100, ORGLA03G0023000, ORGLA08G0124600, ORGLA03G0335700, ORGLA12G0046500, ORGLA01G0037500, ORGLA01G0407400, ORGLA09G0126500, ORGLA09G0067100, ORGLA07G0178600, ORGLA08G0156900,
ORGLA04G0226900, ORGLA02G0051700, ORGLA08G0177200, ORGLA04G0167600, ORGLA04G0037200, ORGLA03G0201600, ORGLA07G0171900, ORGLA03G0368700, ORGLA07G0028800, ORGLA01G0395200, ORGLA02G0061800, ORGLA06G0231400, ORGLA09G0070700, EPlOGLG00000019071, ORGLA06G0277300, ORGLA05G0035300, ORGLA05G0182600, ORGLA03G0407400, EPlOGLG00000029276, ORGLA02G0162200, ORGLA02G0093000, ORGLA04G0134700, ORGLA01G0218100, ORGLA04G0085500, ORGLA03G0331200,
ORGLA03G0304900, ORGLA11G0083500, ORGLA03G0002100, ORGLA03G0310200, ORGLA03G0225100, EPlOGLG00000025482, EPlOGLG00000019815, ORGLA09G0139000, ORGLA12G0154800, EPlOGLG00000024494, ORGLA11G0081100, ORGLA06G0049600, ORGLA08G0018600, ORGLA07G0182100, ORGLA11G0136000, ORGLA02G0209600, ORGLA02G0103500, EPlOGLG00000019003, ORGLA05G0165000, EPlOGLG00000014926, EPlOGLG00000030622, ORGLA02G0080200, ORGLA03G0413300, EPlOGLG00000001217, EPlOGLG00000034796,
ORGLA03G0152400, ORGLA09G0080600, ORGLA01G0204900, ORGLA12G0030100, EPlOGLG00000024421, ORGLA02G0021000, EPlOGLG00000030445, EPlOGLG00000006469, ORGLA11G0051000, ORGLA03G0282100, ORGLA12G0031500, ORGLA10G0049500, ORGLA09G0034500, ORGLA05G0215400, ORGLA01G0086100, ORGLA10G0023200, EPlOGLG00000028647, ORGLA01G0057500, ORGLA08G0217200, ORGLA03G0197100, ORGLA07G0216400, ORGLA05G0122900, ORGLA01G0278000, ORGLA08G0159500, ORGLA09G0013800,
ORGLA11G0094000, ORGLA05G0181500, ORGLA07G0174400, ORGLA08G0027100, EPlOGLG00000018834, ORGLA03G0177300, ORGLA06G0158000, EPlOGLG00000033844, EPlOGLG00000001873, EPlOGLG00000001881, ORGLA03G0227100, ORGLA01G0382700, ORGLA02G0120800, ORGLA03G0308000, ORGLA03G0325600, ORGLA02G0260600, ORGLA01G0379400, EPlOGLG00000012340, ORGLA02G0125200, ORGLA01G0253300, ORGLA05G0148100, ORGLA03G0386400, EPlOGLG00000034463, ORGLA04G0067600, ORGLA10G0103600,
ORGLA03G0307800, EPlOGLG00000016413, ORGLA03G0002500, ORGLA07G0032700, ORGLA05G0148000, ORGLA04G0230300, EPlOGLG00000007140, ORGLA03G0253300, ORGLA02G0200400, ORGLA05G0113900, ORGLA05G0195900, ORGLA08G0053900, ORGLA06G0027500, ORGLA03G0146500, ORGLA10G0146800, EPlOGLG00000037539, ORGLA06G0036400, ORGLA03G0343500, ORGLA09G0021900, ORGLA01G0015500, EPlOGLG00000037280, EPlOGLG00000031819, EPlOGLG00000014806, ORGLA09G0116800, ORGLA12G0135900,
EPlOGLG00000030473, ORGLA03G0022700, ORGLA01G0353000, ORGLA10G0072800, ORGLA05G0164300, ORGLA12G0015200, EPlOGLG00000018704, ORGLA06G0052400, ORGLA12G0178100, ORGLA02G0175100, ORGLA11G0164900, ORGLA07G0103300, ORGLA09G0138800, ORGLA04G0151600, ORGLA06G0292900, ORGLA05G0150600, ORGLA10G0135800, ORGLA07G0217600, ORGLA02G0267700, ORGLA12G0094500, ORGLA02G0003900, ORGLA02G0128600, ORGLA04G0052100, EPlOGLG00000015258, EPlOGLG00000034326
